Thiamine diphosphate biosynthesis in Atlantibacter hermannii NBRC 105704

Class: Cofactor biosynthesis. Proteins placed by automatic annotation (unreviewed entries).

Sub-pathway: 4-methyl-5-(2-phosphoethyl)-thiazole from 5-(2-hydroxyethyl)-4-methylthiazole
Step 1 of 1: hydroxyethylthiazole kinase (EC 2.7.1.50). Genes: thiM (EH105704_01_05670, H5UXC6)
  5-(2-hydroxyethyl)-4-methylthiazole + ATP = 4-methyl-5-(2-phosphooxyethyl)-thiazole + ADP + H(+) [RHEA:24212]

Sub-pathway: thiamine phosphate from 4-amino-2-methyl-5-diphosphomethylpyrimidine and 4-methyl-5-(2-phosphoethyl)-thiazole
Step 1 of 1: thiamine phosphate synthase (EC 2.5.1.3). Genes: thiE (EH105704_25_00110, H5V7L1)
  2-(2-carboxy-4-methylthiazol-5-yl)ethyl phosphate + 4-amino-2-methyl-5-(diphosphooxymethyl)pyrimidine + 2 H(+) = thiamine phosphate + CO2 + diphosphate [RHEA:47848]
  4-methyl-5-(2-phosphooxyethyl)-thiazole + 4-amino-2-methyl-5-(diphosphooxymethyl)pyrimidine + H(+) = thiamine phosphate + diphosphate [RHEA:22328]
  2-[(2R,5Z)-2-carboxy-4-methylthiazol-5(2H)-ylidene]ethyl phosphate + 4-amino-2-methyl-5-(diphosphooxymethyl)pyrimidine + 2 H(+) = thiamine phosphate + CO2 + diphosphate [RHEA:47844]

Sub-pathway: thiamine phosphate from thiamine
Step 1 of 1: thiamine kinase (EC 2.7.1.89). Genes: thiK (EH105704_03_02610, H5V197)
  thiamine + ATP = thiamine phosphate + ADP + H(+) [RHEA:12012]

Sub-pathway: thiamine diphosphate from thiamine phosphate
Step 1 of 1: thiamine-phosphate kinase (EC 2.7.4.16). Genes: thiL (EH105704_10_00100, H5V4J5)
  thiamine phosphate + ATP = thiamine diphosphate + ADP [RHEA:15913]

Not placed at a step:
Member: tRNA uracil 4-sulfurtransferase (EC 2.8.1.4). Genes: thiI (EH105704_10_00050, H5V4J0)
  [ThiI sulfur-carrier protein]-S-sulfanyl-L-cysteine + a uridine in tRNA + 2 reduced [2Fe-2S]-[ferredoxin] + ATP + H(+) = [ThiI sulfur-carrier protein]-L-cysteine + a 4-thiouridine in tRNA + 2 oxidized [2Fe-2S]-[ferredoxin] + AMP + diphosphate [RHEA:24176]
  [ThiS sulfur-carrier protein]-C-terminal Gly-Gly-AMP + S-sulfanyl-L-cysteinyl-[cysteine desulfurase] + AH2 = [ThiS sulfur-carrier protein]-C-terminal-Gly-aminoethanethioate + L-cysteinyl-[cysteine desulfurase] + A + AMP + 2 H(+) [RHEA:43340]
Member: phosphomethylpyrimidine synthase (EC 4.1.99.17). Genes: thiC (EH105704_25_00100, H5V7L0)
  5-amino-1-(5-phospho-beta-D-ribosyl)imidazole + S-adenosyl-L-methionine = 4-amino-2-methyl-5-(phosphooxymethyl)pyrimidine + CO + 5'-deoxyadenosine + formate + L-methionine + 3 H(+) [RHEA:24840]
Member: thiazole synthase (EC 2.8.1.10). Genes: thiG (EH105704_25_00140, H5V7L4)
  [ThiS sulfur-carrier protein]-C-terminal-Gly-aminoethanethioate + 2-iminoacetate + 1-deoxy-D-xylulose 5-phosphate = [ThiS sulfur-carrier protein]-C-terminal Gly-Gly + 2-[(2R,5Z)-2-carboxy-4-methylthiazol-5(2H)-ylidene]ethyl phosphate + 2 H2O + H(+) [RHEA:26297]
Other members. Genes: thiD (EH105704_01_05660, H5UXC5)
